LOC103866889 targets
Brassica rapa, PlantRegMap

Genes with the motif in their promoter (985):
LOC103249164, LOC103827505, LOC103827510, LOC103827539, LOC103827604, LOC103827609, LOC103827611, LOC103827664, LOC103827669, LOC103827671, LOC103827681, LOC103827704, LOC103827746, LOC103827797, LOC103827813, LOC103827895, LOC103827939, LOC103827950, LOC103827995, LOC103828001, LOC103828025, LOC103828121, LOC103828135, LOC103828169, LOC103828248,
LOC103828325, LOC103828336, LOC103828429, LOC103828540, LOC103828549, LOC103828555, LOC103828723, LOC103828837, LOC103828838, LOC103828873, LOC103828904, LOC103828989, LOC103829067, LOC103829073, LOC103829151, LOC103829187, LOC103829188, LOC103829290, LOC103829298, LOC103829327, LOC103829340, LOC103829571, LOC103829579, LOC103829580, LOC103829616,
LOC103829666, LOC103829668, LOC103829690, LOC103829703, LOC103829811, LOC103829818, LOC103829839, LOC103829874, LOC103829899, LOC103829949, LOC103830079, LOC103830122, LOC103830252, LOC103830260, LOC103830280, LOC103830281, LOC103830307, LOC103830375, LOC103830435, LOC103830461, LOC103830511, LOC103830529, LOC103830550, LOC103830743, LOC103830772,
LOC103830832, LOC103830844, LOC103830863, LOC103830973, LOC103830996, LOC103831000, LOC103831084, LOC103831116, LOC103831122, LOC103831197, LOC103831259, LOC103831393, LOC103831440, LOC103831502, LOC103831527, LOC103831600, LOC103831637, LOC103831690, LOC103831717, LOC103831720, LOC103831737, LOC103831780, LOC103831793, LOC103831989, LOC103832067,
LOC103832307, LOC103832327, LOC103832353, LOC103832457, LOC103832474, LOC103832511, LOC103832571, LOC103832612, LOC103832641, LOC103832656, LOC103832748, LOC103832802, LOC103832922, LOC103832940, LOC103832977, LOC103833174, LOC103833177, LOC103833220, LOC103833225, LOC103833257, LOC103833273, LOC103833303, LOC103833381, LOC103833399, LOC103833401,
LOC103833443, LOC103833449, LOC103833492, LOC103833495, LOC103833534, LOC103833543, LOC103833645, LOC103833664, LOC103833666, LOC103833675, LOC103833712, LOC103833775, LOC103833788, LOC103833843, LOC103833864, LOC103833865, LOC103833879, LOC103833911, LOC103833935, LOC103833972, LOC103833993, LOC103834037, LOC103834082, LOC103834090, LOC103834175,
LOC103834212, LOC103834333, LOC103834396, LOC103834426, LOC103834529, LOC103834650, LOC103834685, LOC103834686, LOC103834978, LOC103834979, LOC103835051, LOC103835097, LOC103835161, LOC103835170, LOC103835177, LOC103835201, LOC103835203, LOC103835311, LOC103835321, LOC103835339, LOC103835490, LOC103835512, LOC103835581, LOC103835621, LOC103835662,
LOC103835694, LOC103835889, LOC103835892, LOC103836000, LOC103836001, LOC103836069, LOC103836078, LOC103836112, LOC103836240, LOC103836339, LOC103836356, LOC103836396, LOC103836457, LOC103836470, LOC103836471, LOC103836630, LOC103836644, LOC103836768, LOC103836777, LOC103836821, LOC103836897, LOC103836898, LOC103836907, LOC103836910, LOC103836965,
LOC103836980, LOC103837079, LOC103837118, LOC103837165, LOC103837167, LOC103837486, LOC103837519, LOC103837548, LOC103837641, LOC103837670, LOC103837789, LOC103837809, LOC103837905, LOC103837959, LOC103838005, LOC103838016, LOC103838113, LOC103838121, LOC103838187, LOC103838336, LOC103838362, LOC103838407, LOC103838445, LOC103838502, LOC103838559,
LOC103838574, LOC103838606, LOC103838659, LOC103838665, LOC103838700, LOC103838714, LOC103838792, LOC103838812, LOC103838833, LOC103838838, LOC103838952, LOC103838956, LOC103839027, LOC103839029, LOC103839054, LOC103839064, LOC103839079, LOC103839091, LOC103839099, LOC103839109, LOC103839197, LOC103839198, LOC103839325, LOC103839406, LOC103839471,
LOC103839493, LOC103839495, LOC103839506, LOC103839517, LOC103839779, LOC103839780, LOC103839846, LOC103840009, LOC103840138, LOC103840151, LOC103840245, LOC103840275, LOC103840332, LOC103840350, LOC103840459, LOC103840509, LOC103840588, LOC103840598, LOC103840625, LOC103840718, LOC103840747, LOC103840769, LOC103840876, LOC103840907, LOC103840962,
LOC103840980, LOC103841006, LOC103841026, LOC103841030, LOC103841051, LOC103841065, LOC103841070, LOC103841085, LOC103841129, LOC103841130, LOC103841149, LOC103841226, LOC103841268, LOC103841297, LOC103841298, LOC103841370, LOC103841452, LOC103841551, LOC103841573, LOC103841641, LOC103841661, LOC103841687, LOC103841712, LOC103841736, LOC103841809,
LOC103841812, LOC103841890, LOC103842086, LOC103842104, LOC103842126, LOC103842177, LOC103842178, LOC103842344, LOC103842361, LOC103842363, LOC103842385, LOC103842498, LOC103842540, LOC103842679, LOC103842768, LOC103842777, LOC103842894, LOC103842946, LOC103842966, LOC103842985, LOC103842991, LOC103843061, LOC103843066, LOC103843110, LOC103843146,
LOC103843237, LOC103843295, LOC103843300, LOC103843321, LOC103843356, LOC103843394, LOC103843507, LOC103843528, LOC103843542, LOC103843548, LOC103843630, LOC103843639, LOC103843671, LOC103843692, LOC103843719, LOC103843753, LOC103843780, LOC103843785, LOC103843843, LOC103843856, LOC103843885, LOC103843926, LOC103843960, LOC103844011, LOC103844022,
LOC103844177, LOC103844185, LOC103844221, LOC103844331, LOC103844333, LOC103844339, LOC103844352, LOC103844395, LOC103844431, LOC103844455, LOC103844473, LOC103844479, LOC103844492, LOC103844513, LOC103844515, LOC103844528, LOC103844653, LOC103844700, LOC103844713, LOC103844756, LOC103844817, LOC103844832, LOC103845075, LOC103845095, LOC103845130,
LOC103845175, LOC103845212, LOC103845247, LOC103845425, LOC103845437, LOC103845840, LOC103845849, LOC103845880, LOC103845888, LOC103845929, LOC103845944, LOC103846049, LOC103846050, LOC103846176, LOC103846184, LOC103846198, LOC103846232, LOC103846289, LOC103846333, LOC103846389, LOC103846455, LOC103846592, LOC103846593, LOC103846626, LOC103846644,
LOC103846680, LOC103846751, LOC103846757, LOC103846816, LOC103846817, LOC103846837, LOC103846871, LOC103846874, LOC103846909, LOC103847029, LOC103847053, LOC103847252, LOC103847423, LOC103847552, LOC103847560, LOC103847578, LOC103847615, LOC103847682, LOC103847685, LOC103847703, LOC103847722, LOC103847761, LOC103847769, LOC103847779, LOC103847789,
LOC103847827, LOC103847833, LOC103848094, LOC103848120, LOC103848235, LOC103848351, LOC103848353, LOC103848354, LOC103848358, LOC103848368, LOC103848442, LOC103848562, LOC103848579, LOC103848591, LOC103848593, LOC103848607, LOC103848711, LOC103848816, LOC103848853, LOC103848860, LOC103848861, LOC103848862, LOC103849099, LOC103849240, LOC103849310,
LOC103849369, LOC103849417, LOC103849421, LOC103849467, LOC103849479, LOC103849495, LOC103849576, LOC103849584, LOC103849646, LOC103849829, LOC103849896, LOC103849910, LOC103850098, LOC103850139, LOC103850154, LOC103850155, LOC103850208, LOC103850244, LOC103850288, LOC103850460, LOC103850517, LOC103850528, LOC103850576, LOC103850606, LOC103850607,
LOC103850657, LOC103850680, LOC103850733, LOC103850738, LOC103850754, LOC103850857, LOC103850867, LOC103850900, LOC103850931, LOC103850943, LOC103850950, LOC103850961, LOC103850970, LOC103851015, LOC103851051, LOC103851053, LOC103851056, LOC103851057, LOC103851069, LOC103851082, LOC103851083, LOC103851188, LOC103851189, LOC103851197, LOC103851198,
LOC103851212, LOC103851268, LOC103851296, LOC103851299, LOC103851312, LOC103851452, LOC103851520, LOC103851573, LOC103851581, LOC103851631, LOC103851720, LOC103851737, LOC103851765, LOC103851774, LOC103851892, LOC103851897, LOC103851924, LOC103852120, LOC103852226, LOC103852274, LOC103852356, LOC103852358, LOC103852415, LOC103852416, LOC103852507,
LOC103852563, LOC103852626, LOC103852637, LOC103852700, LOC103852785, LOC103852790, LOC103852932, LOC103852955, LOC103852967, LOC103852991, LOC103853006, LOC103853086, LOC103853132, LOC103853163, LOC103853217, LOC103853240, LOC103853299, LOC103853334, LOC103853344, LOC103853382, LOC103853429, LOC103853447, LOC103853462, LOC103853465, LOC103853512,
LOC103853538, LOC103853724, LOC103853725, LOC103853953, LOC103853992, LOC103854055, LOC103854123, LOC103854160, LOC103854362, LOC103854382, LOC103854401, LOC103854414, LOC103854423, LOC103854465, LOC103854469, LOC103854470, LOC103854483, LOC103854502, LOC103854616, LOC103854669, LOC103854715, LOC103854737, LOC103854755, LOC103854822, LOC103854936,
LOC103854969, LOC103855108, LOC103855149, LOC103855170, LOC103855215, LOC103855227, LOC103855540, LOC103855564, LOC103855587, LOC103855591, LOC103855608, LOC103855658, LOC103855833, LOC103855879, LOC103855900, LOC103855915, LOC103855937, LOC103855946, LOC103856033, LOC103856079, LOC103856103, LOC103856150, LOC103856187, LOC103856302, LOC103856309,
LOC103856391, LOC103856450, LOC103856459, LOC103856476, LOC103856548, LOC103856558, LOC103856624, LOC103856665, LOC103856798, LOC103856810, LOC103856830, LOC103856837, LOC103856866, LOC103856907, LOC103856966, LOC103857032, LOC103857128, LOC103857278, LOC103857306, LOC103857321, LOC103857394, LOC103857403, LOC103857470, LOC103857559, LOC103857597,
LOC103857620, LOC103857759, LOC103857871, LOC103857949, LOC103857960, LOC103858010, LOC103858053, LOC103858120, LOC103858210, LOC103858217, LOC103858402, LOC103858616, LOC103858653, LOC103858684, LOC103858779, LOC103858853, LOC103858968, LOC103858990, LOC103859036, LOC103859103, LOC103859144, LOC103859205, LOC103859314, LOC103859438, LOC103859439,
LOC103859563, LOC103859650, LOC103859653, LOC103859703, LOC103859706, LOC103859864, LOC103859904, LOC103859969, LOC103859988, LOC103860012, LOC103860014, LOC103860152, LOC103860328, LOC103860339, LOC103860524, LOC103860537, LOC103860562, LOC103860563, LOC103860649, LOC103860687, LOC103860813, LOC103860877, LOC103860993, LOC103861001, LOC103861018,
LOC103861031, LOC103861040, LOC103861074, LOC103861160, LOC103861167, LOC103861313, LOC103861596, LOC103861618, LOC103861650, LOC103861699, LOC103861866, LOC103861928, LOC103861995, LOC103862001, LOC103862086, LOC103862126, LOC103862174, LOC103862243, LOC103862248, LOC103862318, LOC103862342, LOC103862368, LOC103862394, LOC103862427, LOC103862481,
LOC103862551, LOC103862712, LOC103862723, LOC103862753, LOC103862764, LOC103862865, LOC103862942, LOC103862960, LOC103863015, LOC103863023, LOC103863044, LOC103863285, LOC103863293, LOC103863309, LOC103863310, LOC103863374, LOC103863440, LOC103863606, LOC103863707, LOC103863740, LOC103863741, LOC103863797, LOC103863848, LOC103863858, LOC103863859,
LOC103863863, LOC103863868, LOC103863879, LOC103863881, LOC103863897, LOC103864002, LOC103864032, LOC103864093, LOC103864249, LOC103864304, LOC103864307, LOC103864311, LOC103864327, LOC103864414, LOC103864436, LOC103864519, LOC103864604, LOC103864699, LOC103864850, LOC103864851, LOC103864864, LOC103864926, LOC103864942, LOC103865029, LOC103865089,
LOC103865103, LOC103865193, LOC103865201, LOC103865215, LOC103865270, LOC103865285, LOC103865367, LOC103865395, LOC103865600, LOC103865634, LOC103865695, LOC103865906, LOC103865907, LOC103865985, LOC103866021, LOC103866031, LOC103866095, LOC103866133, LOC103866172, LOC103866259, LOC103866307, LOC103866365, LOC103866394, LOC103866440, LOC103866446,
LOC103866452, LOC103866453, LOC103866480, LOC103866508, LOC103866527, LOC103866576, LOC103866593, LOC103866612, LOC103866670, LOC103866672, LOC103866692, LOC103866712, LOC103866719, LOC103866780, LOC103866863, LOC103866898, LOC103866918, LOC103866942, LOC103866943, LOC103867021, LOC103867136, LOC103867156, LOC103867167, LOC103867180, LOC103867247,
LOC103867271, LOC103867292, LOC103867376, LOC103867586, LOC103867617, LOC103867618, LOC103867710, LOC103867738, LOC103867809, LOC103867922, LOC103868107, LOC103868152, LOC103868205, LOC103868284, LOC103868442, LOC103868491, LOC103868560, LOC103868590, LOC103868623, LOC103868644, LOC103868752, LOC103868812, LOC103868815, LOC103868830, LOC103868913,
LOC103868960, LOC103869160, LOC103869256, LOC103869314, LOC103869385, LOC103869392, LOC103869399, LOC103869490, LOC103869530, LOC103869531, LOC103869559, LOC103869567, LOC103869667, LOC103869672, LOC103869711, LOC103869740, LOC103869748, LOC103869787, LOC103869888, LOC103869917, LOC103869940, LOC103869941, LOC103870148, LOC103870157, LOC103870160,
LOC103870273, LOC103870286, LOC103870354, LOC103870429, LOC103870490, LOC103870491, LOC103870492, LOC103870498, LOC103870511, LOC103870513, LOC103870584, LOC103870651, LOC103870653, LOC103870827, LOC103870863, LOC103870973, LOC103870976, LOC103870980, LOC103870981, LOC103870992, LOC103871093, LOC103871143, LOC103871222, LOC103871236, LOC103871377,
LOC103871458, LOC103871522, LOC103871670, LOC103871714, LOC103871721, LOC103871823, LOC103871948, LOC103871998, LOC103872030, LOC103872085, LOC103872126, LOC103872154, LOC103872163, LOC103872190, LOC103872216, LOC103872239, LOC103872247, LOC103872306, LOC103872316, LOC103872322, LOC103872356, LOC103872408, LOC103872510, LOC103872531, LOC103872560,
LOC103872604, LOC103872625, LOC103872627, LOC103872658, LOC103872679, LOC103872759, LOC103872881, LOC103872925, LOC103873031, LOC103873064, LOC103873118, LOC103873214, LOC103873236, LOC103873237, LOC103873245, LOC103873250, LOC103873408, LOC103873415, LOC103873425, LOC103873460, LOC103873474, LOC103873486, LOC103873512, LOC103873578, LOC103873628,
LOC103873708, LOC103873715, LOC103873814, LOC103873827, LOC103873850, LOC103873868, LOC103873885, LOC103873905, LOC103873999, LOC103874107, LOC103874114, LOC103874148, LOC103874304, LOC103874417, LOC103874436, LOC103874438, LOC103874457, LOC103874515, LOC103874516, LOC103874550, LOC103874561, LOC103874577, LOC103874586, LOC103874612, LOC103874648,
LOC103874766, LOC103874773, LOC103874790, LOC103874797, LOC103874802, LOC103874814, LOC103874816, LOC103874842, LOC103874848, LOC103874849, LOC103874873, LOC103874878, LOC103874883, LOC103874889, LOC103874907, LOC103874919, LOC103875210, LOC103875248, LOC103875359, LOC103875406, LOC103875455, MIR2111A, TRNAA-CGC, TRNAD-GUC, TRNAE-CUC,
TRNAE-UUC, TRNAL-CAA, TRNAP-AGG, TRNAR-ACG, TRNAR-UCU, TRNAS-UGA, TRNAT-UGU, TRNAV-AAC, TRNAV-CAC, TRNAY-GUA
